A KEGG organism pathway
Organism: Mycobacterium senriense (Prokaryotes > Bacteria > Actinomycetota > Mycobacterium)
Projected from a reference pathway through KEGG orthologs, so not all of it need apply to this organism.
Only part of this genome's gene assignments is listed here.

Reactions:
* 5-Fluoromuconolactone => 2-Maleylacetate. 5-Fluoromuconolactone + H2O <=> 2-Maleylacetate + Hydrofluoric acid (R08120, EC 3.1.1.45). Catalysed by carboxymethylenebutenolidase: MTY59_30010.
* 4-Fluoromuconolactone => 2-Maleylacetate. 4-Fluoromuconolactone + H2O <=> 2-Maleylacetate + Hydrofluoric acid (R08121, EC 3.1.1.45). Catalysed by carboxymethylenebutenolidase: MTY59_30010.

This pathway is Fluorobenzoate degradation - Mycobacterium senriense.
KEGG pathway mser00364
Class: Metabolism > Xenobiotics biodegradation and metabolism
